One subsystem of Photobacterium_phosphoreum_S39_bc34_testmultiplegenomes (TheMEMOLab/SalmonMicrobialGenomeAtlas_SMGA), a genome-scale metabolic model of Photobacterium phosphoreum: 12 reactions and 10 genes.
The model file names no subsystems; reactions are grouped by the subsystem or pathway that their identifiers have in BiGG, VMH, KEGG or MetaCyc, so a group may be only a fragment of its pathway.

1. R04336, EC 3.5.99.-
   l2a6o => H2O + H+ + 2,3,4,5-Tetrahydrodipicolinate  (cytosol)
   Genes: unknown gene

2. 2 3 4 5 Tetrahydrodipicolinate NADP plus oxidoreductase, EC 1.3.1.26
   Nicotinamide adenine dinucleotide phosphate + 2,3,4,5-Tetrahydrodipicolinate <=> H+ + Nicotinamide adenine dinucleotide phosphate - reduced + 2,3-Dihydrodipicolinate  (cytosol)
   Genes: Photobacterium_phosphoreum_S39_bc34__testmultiplegenomes.RAST.CDS.1378

3. 2 3 4 5 tetrahydrodipicolinate NAD plus 4 oxidoreductase, EC 1.17.1.8
   H2O + Nicotinamide adenine dinucleotide + 2,3,4,5-Tetrahydrodipicolinate <=> H+ + Nicotinamide adenine dinucleotide - reduced + 2,3-Dihydrodipicolinate  (cytosol)
   Genes: Photobacterium_phosphoreum_S39_bc34__testmultiplegenomes.RAST.CDS.1378

4. 2 3 4 5 tetrahydrodipicolinate NADP plus 4 oxidoreductase
   H2O + Nicotinamide adenine dinucleotide phosphate + 2,3,4,5-Tetrahydrodipicolinate <=> H+ + Nicotinamide adenine dinucleotide phosphate - reduced + 2,3-Dihydrodipicolinate  (cytosol)
   Genes: Photobacterium_phosphoreum_S39_bc34__testmultiplegenomes.RAST.CDS.1378

5. L aspartate 4 semialdehyde hydro lyase adding pyruvate and cyclizing 2S 4S 4 hydroxy 2 3 4 5 tetrahydrodipicolinate forming, EC 4.3.3.7
   Pyruvate + L-Aspartate 4-semialdehyde <=> H2O + H+ + 2,3-Dihydrodipicolinate  (cytosol)
   Genes: Photobacterium_phosphoreum_S39_bc34__testmultiplegenomes.RAST.CDS.2480

6. Succinyl CoA 2 3 4 5 tetrahydropyridine 2 6 dicarboxylate N succinyltransferase, EC 2.3.1.117
   H2O + Succinyl-CoA + 2,3,4,5-Tetrahydrodipicolinate => Coenzyme A + N-Succinyl-2-L-amino-6-oxoheptanedioate  (cytosol)
   Genes: Photobacterium_phosphoreum_S39_bc34__testmultiplegenomes.RAST.CDS.2385

7. N Succinyl L 2 6 diaminoheptanedioate 2 oxoglutarate amino transferase, EC 2.6.1.17
   L-Glutamate + N-Succinyl-2-L-amino-6-oxoheptanedioate => 2-Oxoglutarate + N-Succinyl-LL-2,6-diaminoheptanedioate  (cytosol)
   Genes: unknown gene

8. N Succinyl LL 2 6 diaminoheptanedioate amidohydrolase, EC 3.5.1.18
   H2O + N-Succinyl-LL-2,6-diaminoheptanedioate <=> Succinate + LL-2,6-Diaminoheptanedioate  (cytosol)
   Genes: Photobacterium_phosphoreum_S39_bc34__testmultiplegenomes.RAST.CDS.2727 or Photobacterium_phosphoreum_S39_bc34__testmultiplegenomes.RAST.CDS.1166

9. LL 2 6 Diaminoheptanedioate 2 epimerase, EC 5.1.1.7
   LL-2,6-Diaminoheptanedioate <=> 26dap_M  (cytosol)
   Genes: Photobacterium_phosphoreum_S39_bc34__testmultiplegenomes.RAST.CDS.1755

10. meso 2 6 diaminoheptanedioate carboxy lyase L lysine forming, EC 4.1.1.20
   H+ + 26dap_M => CO2 + L-Lysine  (cytosol)
   Genes: Photobacterium_phosphoreum_S39_bc34__testmultiplegenomes.RAST.CDS.1756

11. UDP N acetylmuramoyl L alanyl D glutamate L meso 2 6 diaminoheptanedioate gamma ligase ADP forming, EC 6.3.2.13
   ATP + 26dap_M + UDP-N-acetylmuramoyl-L-alanyl-D-glutamate => H+ + ADP + Phosphate + UDP-N-acetylmuramoyl-L-alanyl-D-gamma-glutamyl-meso-2,6-diaminopimelate  (cytosol)
   Genes: Photobacterium_phosphoreum_S39_bc34__testmultiplegenomes.RAST.CDS.2206 or Photobacterium_phosphoreum_S39_bc34__testmultiplegenomes.RAST.CDS.2205

12. UDP N acetylmuramoyl L alanyl D glutamyl meso 2 6 diaminoheptanedioate D alanyl D alanine ligaseADP forming, EC 6.3.2.10, 6.3.2.15
   ATP + D-Alanyl-D-alanine + UDP-N-acetylmuramoyl-L-alanyl-D-gamma-glutamyl-meso-2,6-diaminopimelate => H+ + ADP + Phosphate + UDP-N-acetylmuramoyl-L-alanyl-D-glutamyl-meso-2,6-diaminopimeloyl-D-alanyl-D-alanine  (cytosol)
   Genes: Photobacterium_phosphoreum_S39_bc34__testmultiplegenomes.RAST.CDS.2207

Subsystem: Lysine biosynthesis